IgSF CAM signaling - Camelus dromedarius (Arabian camel)
KEGG pathway cdk04517
Organism: Camelus dromedarius (Arabian camel) (Eukaryotes > Animals > Mammals > Artiodactyla)
The steps and any description are KEGG's general ones. This genome's genes are matched to them by orthology.

## Interactions and regulation (reference wiring, genes placed by orthology)
* NRCAM binds NRCAM.
* NRCAM activates the complex of NRP2 + PLXNA4 group (PLXNA4, PLXNA2, PLXNA1, PLXNA3), ANK2/ANK3, EZR and KCNQ2/KCNQ3.
* ANK2/ANK3 binds SPTBN4 group (SPTBN4, SPTBN5, SPTBN1, SPTAN1, SPTBN2).
* EZR binds ACTB group (ACTB, ACTG1, 105104077 [ACTB_G1], 105105716 [ACTB_G1], 116150665 [ACTB_G1]).
* F11R binds F11R.
* F11R activates AFDN, RAPGEF6/RAPGEF2, the complex of 105099564 [PARD3] + PARD6B/PARD6A/PARD6G + PRKCI and TJP1/TJP2.
* RAPGEF6/RAPGEF2 activates RAP1A/RAP1B.
* AFDN activates RAP1A/RAP1B.
* NFASC binds NRCAM.
* CNTN1/CNTN2 binds NRCAM.
* GLDN binds NRCAM.
* NTN1/105098998 [NTN1] binds DCC.
* DCC activates PTK2, NCK1, PAK1 and PLCG1/PLCG2.
* PTK2 activates FYN/SRC.
* FYN/SRC activates RHOA.
* PLCG1/PLCG2 activates D-myo-Inositol 1,4,5-trisphosphate.
* PAK1 activates CDC42.
* NCK1 activates CDC42.
* NTN1/105098998 [NTN1] binds the complex of UNC5C group (UNC5C, UNC5D, UNC5A, UNC5B) + DCC.
* The complex of UNC5C group + DCC activates PTPN11/105105612 [PTPN11].
* SRC activates the complex of UNC5C group + DCC by phosphorylation.
* PTK2 activates the complex of UNC5C group + DCC by phosphorylation.
* ITGA5/ITGB3 binds F11R.
* ITGAL/ITGB2 binds F11R.
* JAM2/JAM3 binds JAM2.
* JAM2 activates the complex of 105099564 [PARD3] + PARD6B/PARD6A/PARD6G + PRKCI and TJP1/TJP2.
* ITGA4/ITGB1 binds JAM2.
* JAM2/JAM3 binds JAM3.
* JAM3 activates the complex of 105099564 [PARD3] + PARD6B/PARD6A/PARD6G + PRKCI and TJP1/TJP2.
* CXADR binds JAM3.
* ITGAM/ITGB2 binds JAM3.
* L1CAM binds L1CAM.
* L1CAM activates KDR, FGFR1, the complex of NRP1 + PLXNA4 group, ANK2/ANK3, EZR and MAP2.
* MAP2 binds TUBAL3 group (TUBAL3, TUBA4A, TUBA8, TUBA1C, TUBB6, TUBB, TUBB1, TUBB3, TUBB4A, TUBB4B, 105089297 [TUBA], 105095224 [TUBA], 105095227 [TUBA], 105095310 [TUBA], 105096135 [TUBA], 105103779 [TUBA], 116147140 [TUBA], 116150045 [TUBA], 116150047 [TUBA], 105087583 [TUBB], 105098536 [TUBB], 105105754 [TUBB], 116151371 [TUBB], 116151533 [TUBB]).
* CNTN1/CNTN2 binds L1CAM.
* GLDN binds NFASC.
* NFASC activates ANK2/ANK3, EZR and SCN8A.
* SLIT1/SLIT2 binds ROBO1/ROBO2.
* ROBO1/ROBO2 activates SRGAP1/SRGAP3/SRGAP2 and ABL1.
* ROBO1/ROBO2 inhibits AKT2/AKT3/AKT1.
* ABL1 inhibits CTNNB1 by phosphorylation.
* CTNNB1 binds CDH2.
* SRGAP1/SRGAP3/SRGAP2 inhibits CDC42 and RHOA.
* AKT2/AKT3/AKT1 inhibits GSK3B by phosphorylation.
* GSK3B inhibits CTNNB1 by phosphorylation.
* ITGAX/ITGB2 binds JAM3.
* ITGA5/ITGB3 binds JAM3.
* IGSF5 binds IGSF5.
* IGSF5 activates MAGI1.
* JAML/JAM3 binds CXADR.
* CXADR activates TJP1, MPDZ, MAGI1 and RAPGEF6.
* MAGI1 activates RAP1A/RAP1B.
* RAPGEF6 activates RAP1A/RAP1B.
* CXADR binds CXADR.
* NRCAM binds NFASC.
* The complex of CNTNAP1 + CNTN1 binds NFASC.
* SLIT2 binds ROBO2.
* ROBO2 inhibits NCK1.
* ROBO2 activates SRGAP1/SRGAP3/SRGAP2.
* SRGAP1/SRGAP3/SRGAP2 inhibits the complex of MYH11 group (MYH11, MYH10, MYH14, MYH9) + MYL9 group (MYL9, MYL6B, MYL6, 105086067 [MYL12], 105086071 [MYL12]).
* NCK1 activates the complex of WASL group (WASL, 105085346 [WASL], 116151035 [WASL], 116155497 [WASL]) + PAK4 group (PAK4, PAK6, PAK1, PAK2, PAK3, PAK5).
* The complex of WASL group + PAK4 group activates ACTB group.
* NPHS1 activates NCK1.
* ESAM binds ESAM.
* ESAM activates MAGI1.
* CLMP binds CLMP.
* CLMP activates TJP1.
* JAML binds JAML.
* CXADR binds JAML.
* CNTN1 binds CNTN1.
* CNTN1 activates EPB41L1/EPB41L3/EPB41L2 and FYN.
* EPB41L1/EPB41L3/EPB41L2 binds SPTAN1/SPTBN2.
* NFASC binds CNTN1.
* L1CAM binds CNTN1.
* NRCAM binds CNTN1.
* PTPRZ1 binds CNTN1.
* CNTN2 binds CNTN2.
* CNTN2 activates EPB41L1/EPB41L3/EPB41L2, KCNA1 group (KCNA1, KCNA2, KCNA4, KCNA6) and LYN.
* CNTNAP1 activates CNTN1.
* SLIT2 binds the complex of ROBO1 + ROBO4.
* The complex of ROBO1 + ROBO4 activates UNC5C group, CDC42, PXN and GIT1.
* UNC5C group inhibits KDR.
* GIT1 inhibits ARF6.
* PXN inhibits ARF6.
* CDC42 activates BAIAP2.
* BAIAP2 indirectly activates ACTB group.
* SLIT3 binds the complex of ROBO1 + ROBO4.
* ITGA4/ITGB1 binds JAML.
* PTPRD/PTPRF/PTPRS binds PTPRD/PTPRF/PTPRS.
* PTPRD/PTPRF/PTPRS activates PPFIA2 group (PPFIA2, PPFIA4, PPFIA3, PPFIA1), the complex of CASKIN1/CASKIN2 + CASK and TRIO.
* PPFIA2 group activates ERC1, RIMS1, GIT1 and GRIP2/GRIP1.
* TRIO activates RHOA.
* LRFN5/LRFN4 binds PTPRD/PTPRF/PTPRS.
* LRRC4B binds PTPRD/PTPRF/PTPRS.
* LRRC4C binds PTPRF.
* NCAM2/NCAM1 binds CNTN2.
* L1CAM binds CNTN2.
* NRCAM binds CNTN2.
* APP binds CNTN2.
* PTPRZ1 binds CNTN2.
* CNTNAP2 activates CNTN2.
* NPHS1 binds NPHS1 and KIRREL1/KIRREL2/KIRREL3.
* KIRREL1/KIRREL2/KIRREL3 activates CD2AP, TJP1, NCK1/NCK2, the complex of 105099564 [PARD3] + PARD6B/PARD6A/PARD6G + PRKCI and CASK.
* NCK1/NCK2 indirectly activates WASL group.
* WASL group indirectly activates ARPC5L group (ARPC5L, ARPC5, ARPC4, ARPC3, ARPC1A, ARPC1B, ACTR3, ACTR3B, ACTR2, ARPC2).
* ARPC5L group activates ACTB group.
* TJP1 indirectly activates MAGI1/MAGI2.
* MAGI1/MAGI2 activates ACTB group.
* CD2AP indirectly activates NPHS2.
* NPHS2 activates TRPC6 and ACTB group.
* NPHS1 activates CD2AP, TJP1, NCK1/NCK2 and the complex of 105099564 [PARD3] + PARD6B/PARD6A/PARD6G + PRKCI.
* KIRREL1/KIRREL2/KIRREL3 binds NPHS1 and KIRREL1/KIRREL2/KIRREL3.
* NTRK3 binds PTPRS.
* PTPRS activates CTNNB1 by dephosphorylation.
* CTNNB1 binds CDH1.
* SLITRK1 group (SLITRK1, SLITRK5, SLITRK6, SLITRK2) binds PTPRS.
* IL1RAPL2/IL1RAPL1 binds PTPRD.
* PTPRD activates MTSS1/MTSS2.
* IL1RAP binds PTPRD.
* NLGN1 group (NLGN1, NLGN3, NLGN4X, NLGN2) binds PTPRD.
* MPZ binds MPZ.
* MPZ activates 105088522 [PMP2], PMP22 and MBP.
* FGA/FGB/FGG binds ICAM1.
* ICAM1 indirectly activates PRKCA/PRKCB/PRKCG via Calcium cation.
* ICAM1 indirectly activates RHOA.
* ICAM1 activates MSN group (MSN, RDX, EZR, 116158162 [MSN]) and ACTN1/ACTN4.
* RHOA indirectly activates PTK2, BCAR1, PXN and MYLK4 group (MYLK4, MYLK, MYLK3, MYLK2).
* RHOA activates MSN group and ACTN1/ACTN4.
* ACTN1/ACTN4 binds ACTB group.
* MSN group binds ACTB group.
* PRKCA/PRKCB/PRKCG indirectly activates MAPK11 group (MAPK11, MAPK12, MAPK13, MAPK14), MAPK10/MAPK8/MAPK9 and MAPK1/MAPK3.
* ITGAM/ITGB2 binds ICAM1 and ICAM2.
* ICAM2 activates MSN group and ACTN1/ACTN4.
* ITGAL/ITGB2 binds ICAM1, ICAM2 and ICAM3.
* ICAM3 activates MSN group and ACTN1/ACTN4.
* SLITRK1/SLITRK3/SLITRK2 binds PTPRD.
* NECTIN3/NECTIN1/NECTIN4 binds NECTIN1.
* NECTIN1 activates AFDN.
* AFDN activates LMO7, SSX2IP, ACTN1/ACTN4, SORBS1, VCL and CDC42.
* SSX2IP activates ACTB group.
* LMO7 activates ACTB group.
* ACTN1/ACTN4 activates ACTB group.
* CDC42 indirectly activates IQGAP1.
* RAP1A/RAP1B indirectly activates IQGAP1.
* SORBS1 activates ACTB group.
* VCL activates ACTB group.
* CD96 binds NECTIN1.
* NECTIN3/NECTIN2 binds NECTIN2.
* NECTIN2 activates AFDN.
* TIGIT binds NECTIN2.
* CD209 binds ICAM2 and ICAM3.
* SLAMF1 binds SLAMF1.
* SLAMF1 activates SH2D1A, SH2D1B, PTPN6/PTPN11/105105612 [PTPN11], INPP5D and CSK.
* SH2D1A activates FYN/LCK.
* FYN/LCK activates PRKCQ and INPP5D by phosphorylation.
* INPP5D indirectly activates DOK1/DOK2.
* DOK1/DOK2 indirectly activates RASA1.
* SH2D1B activates FYN.
* FYN activates PLCG1/PLCG2 by phosphorylation.
* PLCG1/PLCG2 indirectly activates Calcium cation.
* PLCG1/PLCG2 indirectly activates MAPK1/MAPK3.
* CD244 binds CD48.
* CD48 activates SH2D1A, SH2D1B, PTPN6/PTPN11/105105612 [PTPN11], INPP5D and CSK.
* CD226 binds NECTIN2.
* NECTIN3 group (NECTIN3, PVR, NECTIN1, NECTIN2, NECTIN4) binds NECTIN3.
* NECTIN3 activates AFDN.
* TIGIT binds NECTIN3.
* NECTIN1/NECTIN4 binds NECTIN4.
* NECTIN4 activates AFDN.
* CADM4 group (CADM4, CADM1, CADM2, CADM3, NECTIN1) binds CADM3.
* CADM3 activates CASK, MPP3/PALS2 and EPB41L1/EPB41L3/EPB41L2.
* MPP3/PALS2 indirectly activates ACTB group.
* CASK indirectly activates ACTB group.
* EPB41L1/EPB41L3/EPB41L2 indirectly activates ACTB group.
* CADM1 group (CADM1, CADM2, NECTIN3, CADM3) binds CADM1.
* CADM1 activates CASK, MPP3/PALS2 and EPB41L1/EPB41L3/EPB41L2.
* CD2 binds CD48.
* LY9 binds LY9.
* LY9 activates SH2D1A, SH2D1B, PTPN6/PTPN11/105105612 [PTPN11], INPP5D and CSK.
* CD48 binds CD244.
* CD244 activates SH2D1A, SH2D1B, PTPN6/PTPN11/105105612 [PTPN11], INPP5D and CSK.
* CD84 binds CD84.
* CD84 activates SH2D1A, SH2D1B, PTPN6/PTPN11/105105612 [PTPN11], INPP5D and CSK.
* SLAMF6/105092696 [SLAMF6]/116148093 [SLAMF6] binds SLAMF6/105092696 [SLAMF6]/116148093 [SLAMF6].
* SLAMF6/105092696 [SLAMF6]/116148093 [SLAMF6] activates SH2D1A, SH2D1B, PTPN6/PTPN11/105105612 [PTPN11], INPP5D and CSK.
* SLAMF7 binds SLAMF7.
* SLAMF7 activates SH2D1A, SH2D1B, PTPN6/PTPN11/105105612 [PTPN11], INPP5D and CSK.
* CRTAM binds CADM1.
* PVR/NECTIN2 binds CD226.
* CD226 activates the complex of ITGAL/ITGB2 + FYN and GRB2.
* GRB2 activates LCP2.
* GRB2 indirectly activates PIK3R1 group (PIK3R1, PIK3R3, PIK3R2, PIK3CA, PIK3CB, PIK3CD).
* PIK3R1 group indirectly activates AKT2/AKT3/AKT1.
* AKT2/AKT3/AKT1 inhibits FOXO1 by phosphorylation.
* LCP2 indirectly activates VAV3/VAV1/VAV2.
* VAV3/VAV1/VAV2 indirectly activates PLCG1/PLCG2.
* CD80 binds CD28.
* CD28 activates PIK3R1 group and GRB2.
* PIK3R1 group indirectly activates PDPK1.
* PDPK1 indirectly activates AKT2/AKT3/AKT1.
* CD86 binds CD28.
* NECTIN3/PVR/NECTIN2 binds TIGIT.
* TIGIT activates GRB2.
* GRB2 activates INPP5D.
* INPP5D indirectly inhibits MAP2K1/MAP2K2, PIK3R1 group and TRAF6.
* PVR/NECTIN1 binds CD96.
* CD96 activates GRB2.

## Genes
* MYLK4 (105086549): myosin light chain kinase family member 4 isoform X1 [K00907; EC 2.7.11.18]
* MYLK (105090282): myosin light chain kinase, smooth muscle isoform X1 [K00907; EC 2.7.11.18]
* MYLK3 (105091178): myosin light chain kinase 3 isoform X1 [K00907; EC 2.7.11.18]
* MYLK2 (105100824): myosin light chain kinase 2, skeletal/cardiac muscle isoform X2 [K00907; EC 2.7.11.18]
* PIK3CA (105085928): phosphatidylinositol 4,5-bisphosphate 3-kinase catalytic subunit alpha isoform [K00922; EC 2.7.1.153]
* PIK3CB (105086305): phosphatidylinositol 4,5-bisphosphate 3-kinase catalytic subunit beta isoform [K00922; EC 2.7.1.153]
* PIK3CD (105107003): phosphatidylinositol 4,5-bisphosphate 3-kinase catalytic subunit delta isoform [K00922; EC 2.7.1.153]
* PLCG1 (105085024): 1-phosphatidylinositol 4,5-bisphosphate phosphodiesterase gamma-1 isoform X1 [K01116; EC 3.1.4.11]
* CTNNB1 (105084622): catenin beta-1 [K02105]
* PIK3R1 (105084758): phosphatidylinositol 3-kinase regulatory subunit alpha isoform X1 [K02649]
* PIK3R3 (105092913): phosphatidylinositol 3-kinase regulatory subunit gamma isoform X2 [K02649]
* PIK3R2 (105101867): phosphatidylinositol 3-kinase regulatory subunit beta isoform X1 [K02649]
* PRKCA (105092299): protein kinase C alpha type isoform X1 [K02677; EC 2.7.11.13]
* GSK3B (105090321): glycogen synthase kinase-3 beta isoform X1 [K03083; EC 2.7.11.26]
* INPP5D (105105239): phosphatidylinositol 3,4,5-trisphosphate 5-phosphatase 1 isoform X1 [K03084; EC 3.1.3.86]
* TRAF6 (105106823): TNF receptor-associated factor 6 [K03175; EC 2.3.2.27]
* FGA (105089287): fibrinogen alpha chain [K03903]
* FGB (105089288): fibrinogen beta chain [K03904]
* FGG (105089286): fibrinogen gamma chain isoform X1 [K03905]
* 105099564: partitioning defective protein 3 [K04237]
* RASA1 (105099632): Ras GTPase-activating protein 1 [K04352]
* RAP1A (105102039): ras-related protein Rap-1A [K04353]
* FGFR1 (105105270): fibroblast growth factor receptor 1 isoform X1 [K04362; EC 2.7.10.1]
* GRB2 (105104642): growth factor receptor-bound protein 2 [K04364]
* MAP2K1 (105093267): dual specificity mitogen-activated protein kinase kinase 1 [K04368; EC 2.7.12.2]
* MAP2K2 (105105302): dual specificity mitogen-activated protein kinase kinase 2 isoform X1 [K04369; EC 2.7.12.2]
* MAPK1 (105095214): mitogen-activated protein kinase 1 [K04371; EC 2.7.11.24]
* MAPK3 (105102769): mitogen-activated protein kinase 3 [K04371; EC 2.7.11.24]
* CDC42 (105088868): cell division control protein 42 homolog isoform X1 [K04393]
* PAK1 (105097456): serine/threonine-protein kinase PAK 1 [K04409; EC 2.7.11.1]
* PAK2 (105101281): serine/threonine-protein kinase PAK 2 [K04410; EC 2.7.11.1]
* MAPK10 (105091591): mitogen-activated protein kinase 10 isoform X4 [K04440; EC 2.7.11.24]
* MAPK8 (105094659): mitogen-activated protein kinase 8 isoform X1 [K04440; EC 2.7.11.24]
* MAPK9 (105100625): mitogen-activated protein kinase 9 isoform X1 [K04440; EC 2.7.11.24]
* MAPK11 (105090355): mitogen-activated protein kinase 11 [K04441; EC 2.7.11.24]
* MAPK12 (105090356): mitogen-activated protein kinase 12 isoform X1 [K04441; EC 2.7.11.24]
* MAPK13 (105101337): mitogen-activated protein kinase 13 isoform X2 [K04441; EC 2.7.11.24]
* MAPK14 (105101338): mitogen-activated protein kinase 14 isoform X1 [K04441; EC 2.7.11.24]
* AKT2 (105093393): RAC-beta serine/threonine-protein kinase isoform X1 [K04456; EC 2.7.11.1]
* AKT3 (105099264): RAC-gamma serine/threonine-protein kinase isoform X3 [K04456; EC 2.7.11.1]
* AKT1 (105104845): RAC-alpha serine/threonine-protein kinase isoform X1 [K04456; EC 2.7.11.1]
* RHOA (105087723): transforming protein RhoA [K04513]
* APP (105086807): amyloid-beta precursor protein isoform X1 [K04520]
* IL1RAP (105097548): interleukin 1 receptor accessory protein [K04723]
* SCN8A (105103830): voltage-gated sodium channel type VIII alpha [K04840]
* KCNA1 (105106343): potassium voltage-gated channel Shaker-related subfamily A member 1 [K04874]
* KCNA2 (105104819): potassium voltage-gated channel Shaker-related subfamily A member 2 [K04875]
* KCNA4 (105106538): potassium voltage-gated channel Shaker-related subfamily A member 4 [K04877]
* KCNA6 (105106668): potassium voltage-gated channel Shaker-related subfamily A member 6 [K04879]
* KCNQ2 (105103423): potassium voltage-gated channel KQT-like subfamily member 2 [K04927]
* KCNQ3 (105096454): potassium voltage-gated channel KQT-like subfamily member 3 [K04928]
* TRPC6 (105087183): transient receptor potential cation channel subfamily C member 6 [K04969]
* KDR (105091598): vascular endothelial growth factor receptor 2 isoform X1 [K05098; EC 2.7.10.1]
* NTRK3 (105085458): NT-3 growth factor receptor isoform X1 [K05101; EC 2.7.10.1]
* IL1RAPL2 (105089026): X-linked interleukin-1 receptor accessory protein-like 2 [K05170]
* IL1RAPL1 (105089301): interleukin-1 receptor accessory protein-like 1 [K05170]
* CD80 (105090327): T-lymphocyte activation antigen CD80 isoform X1 [K05412]
* CD86 (105090303): T-lymphocyte activation antigen CD86 isoform X1 [K05413]
* BAIAP2 (105106006): brain-specific angiogenesis inhibitor 1-associated protein 2 isoform X1 [K05627]
* MAGI2 (105093004): membrane-associated guanylate kinase, WW and PDZ domain-containing protein 2 isoform X1 [K05629]
* MAGI1 (105095246): membrane-associated guanylate kinase, WW and PDZ domain-containing protein 1 isoform X4 [K05631]
* CDH1 (105088409): cadherin-1 isoform X2 [K05689]
* 105104077: actin-like [K05692]
* ACTB (105104247): actin, cytoplasmic 1 [K05692]
* 105105716: actin, cytoplasmic 2 [K05692]
* 116150665: actin, cytoplasmic 1-like [K05692]
* ACTG1 (116157849): LOW QUALITY PROTEIN: actin, cytoplasmic 2 [K05692]
* PTPRF (105090904): receptor-type tyrosine-protein phosphatase F isoform X1 [K05695; EC 3.1.3.48]
* PTPN6 (105098192): tyrosine-protein phosphatase non-receptor type 6 [K05697; EC 3.1.3.48]
* ACTN1 (105086159): alpha-actinin-1 isoform X1 [K05699]
* ACTN4 (105101782): alpha-actinin-4 isoform X1 [K05699]
* VCL (105092450): vinculin isoform X1 [K05700]
* TJP1 (105093462): LOW QUALITY PROTEIN: tight junction protein ZO-1 [K05701]
* AFDN (105091826): afadin [K05702]
* FYN (105099211): tyrosine-protein kinase Fyn isoform X3 [K05703; EC 2.7.10.2]
* SRC (105084996): proto-oncogene tyrosine-protein kinase Src isoform X1 [K05704; EC 2.7.10.2]
* ITGAL (105102736): integrin alpha-L isoform X4 [K05718]
* ITGB1 (105100650): integrin beta-1 isoform X1 [K05719]
* PTK2 (105095121): focal adhesion kinase 1 isoform X1 [K05725; EC 2.7.10.2]
* BCAR1 (105085072): breast cancer anti-estrogen resistance protein 1 isoform X1 [K05726]
* CSK (105087258): tyrosine-protein kinase CSK [K05728; EC 2.7.10.4]
* VAV3 (105085620): guanine nucleotide exchange factor VAV3 isoform X1 [K05730]
* VAV1 (105087660): proto-oncogene vav [K05730]
* VAV2 (105102810): LOW QUALITY PROTEIN: guanine nucleotide exchange factor VAV2 [K05730]
* PAK3 (105102082): serine/threonine-protein kinase PAK 3 isoform X1 [K05733; EC 2.7.11.1]
* PAK4 (105093311): serine/threonine-protein kinase PAK 4 [K05734; EC 2.7.11.1]
* PAK6 (105096888): serine/threonine-protein kinase PAK 6 isoform X1 [K05735; EC 2.7.11.1]
* PAK5 (105101260): serine/threonine-protein kinase PAK 5 [K05736; EC 2.7.11.1]
* GIT1 (105088154): ARF GTPase-activating protein GIT1 isoform X1 [K05737]
* ARPC5L (105092629): actin-related protein 2/3 complex subunit 5-like protein [K05754]
* ARPC5 (105096222): actin-related protein 2/3 complex subunit 5 [K05754]
* ARPC4 (105093134): actin-related protein 2/3 complex subunit 4 isoform X1 [K05755]
* ARPC4 (116158292): actin-related protein 2/3 complex subunit 4 [K05755]
* ARPC3 (105102494): actin-related protein 2/3 complex subunit 3 [K05756]
* ARPC1A (105099363): actin-related protein 2/3 complex subunit 1A [K05757]
* ARPC1B (105099397): actin-related protein 2/3 complex subunit 1B [K05757]
* ARPC2 (105096071): actin-related protein 2/3 complex subunit 2 [K05758]
* PXN (105102004): paxillin isoform X1 [K05760]
* RDX (105096591): radixin isoform X1 [K05762]
* MSN (105090659): LOW QUALITY PROTEIN: moesin [K05763]
* 116158162: moesin [K05763]
* LYN (105097055): tyrosine-protein kinase Lyn isoform X1 [K05854; EC 2.7.10.2]
* LCK (105085793): tyrosine-protein kinase Lck isoform X1 [K05856; EC 2.7.10.2]
* PLCG2 (105089440): 1-phosphatidylinositol 4,5-bisphosphate phosphodiesterase gamma-2 isoform X1 [K05859; EC 3.1.4.11]
* PRKCI (105085957): protein kinase C iota type [K06069; EC 2.7.11.13]
* NECTIN1 (105090202): nectin-1 [K06081]
* LMO7 (105101768): LIM domain only protein 7 isoform X19 [K06084]
* SSX2IP (105095045): afadin- and alpha-actinin-binding protein isoform X1 [K06085]
* SORBS1 (105084258): sorbin and SH3 domain-containing protein 1 isoform X1 [K06086]
* F11R (105100123): junctional adhesion molecule A [K06089]
* PARD6B (105087881): partitioning defective 6 homolog beta [K06093]
* PARD6A (105088438): partitioning defective 6 homolog alpha isoform X1 [K06093]
* PARD6G (105103858): partitioning defective 6 homolog gamma isoform X1 [K06093]
* MPDZ (105095962): multiple PDZ domain protein [K06095]
* TJP2 (105105915): tight junction protein 2 [K06098]
* CASK (105096772): peripheral plasma membrane protein CASK isoform X1 [K06103; EC 2.7.11.1]
* SPTAN1 (105092569): spectrin alpha chain, non-erythrocytic 1 isoform X1 [K06114]
* SPTBN4 (105093395): LOW QUALITY PROTEIN: spectrin beta chain, non-erythrocytic 4 [K06115]
* SPTBN5 (105096902): LOW QUALITY PROTEIN: spectrin beta chain, non-erythrocytic 5 [K06115]
* SPTBN1 (105097216): spectrin beta chain, non-erythrocytic 1 isoform X1 [K06115]
* PDPK1 (105099701): 3-phosphoinositide-dependent protein kinase 1 isoform X2 [K06276; EC 2.7.11.1]
* CD2 (105089613): T-cell surface antigen CD2 [K06449]
* ITGAM (105089721): integrin alpha-M [K06461]
* ITGAX (105089720): integrin alpha-X [K06462]
* ITGB2 (105101515): LOW QUALITY PROTEIN: integrin beta-2 [K06464]
* CD28 (105098982): T-cell-specific surface glycoprotein CD28 [K06470]
* CD48 (105100128): CD48 antigen [K06479]
* ITGA4 (105098747): integrin alpha-4 isoform X1 [K06483]
* ITGA5 (105101003): integrin alpha-5 isoform X1 [K06484]
* ICAM3 (105087639): intercellular adhesion molecule 3 isoform X1 [K06486]
* ICAM1 (105087642): intercellular adhesion molecule 1 [K06490]
* NCAM2 (105086814): neural cell adhesion molecule 2 isoform X1 [K06491]
* NCAM1 (105091717): neural cell adhesion molecule 1 isoform X12 [K06491]
* ITGB3 (105090426): integrin beta-3 isoform X1 [K06493]
* CD84 (105100130): SLAM family member 5 [K06511]
* CD96 (105093225): T-cell surface protein tactile [K06517]
* ICAM2 (105090397): intercellular adhesion molecule 2 [K06523]
* ICAM2 (105104572): intercellular adhesion molecule 2 isoform X1 [K06523]
* NECTIN2 (105095468): nectin-2 isoform X1 [K06531]
* SLAMF1 (105100129): signaling lymphocytic activation molecule [K06536]
* PVR (105104707): poliovirus receptor isoform X1 [K06539]
* L1CAM (105098724): neural cell adhesion molecule L1 isoform X1 [K06550]
* CD209 (105087570): CD209 antigen-like protein E [K06563]
* CD226 (105105195): CD226 antigen [K06567]
* LY9 (105100125): T-lymphocyte surface antigen Ly-9 isoform X1 [K06570]
* CD244 (105100124): natural killer cell receptor 2B4 isoform X2 [K06582]
* NECTIN3 (105093239): nectin-3 [K06592]
* NECTIN4 (105100119): nectin-4 isoform X1 [K06593]
* ABL1 (105092528): tyrosine-protein kinase ABL1 isoform X4 [K06619; EC 2.7.10.2]
* NRP1 (105100649): neuropilin 1 [K06724]
* SLAMF7 (105100127): SLAM family member 7 isoform X1 [K06733]
* JAM2 (105086812): junctional adhesion molecule B isoform X2 [K06735]
* CDH2 (105087001): cadherin-2 [K06736]
* ROBO1 (105087773): roundabout homolog 1 isoform X8 [K06753]
* ROBO2 (105087775): roundabout homolog 2 isoform X1 [K06754]
* NRCAM (105097363): neuronal cell adhesion molecule isoform X1 [K06756]
* NFASC (105098642): neurofascin isoform X1 [K06757]
* CNTN1 (105084699): contactin-1 isoform X1 [K06759]
* CNTN2 (105098641): contactin-2 [K06760]
* DCC (105103604): netrin receptor DCC [K06765]
* MPZ (105100099): myelin protein P0 [K06770]
* PTPRD (105098278): receptor-type tyrosine-protein phosphatase delta isoform X1 [K06777; EC 3.1.3.48]
* PTPRS (105091780): LOW QUALITY PROTEIN: receptor-type tyrosine-protein phosphatase S [K06778; EC 3.1.3.48]
* CADM3 (105086520): cell adhesion molecule 3 isoform X1 [K06780]
* CADM1 (105091741): cell adhesion molecule 1 isoform X1 [K06781]
* CADM2 (105087772): cell adhesion molecule 2 isoform X2 [K06782]
* CADM4 (105090244): cell adhesion molecule 4 [K06783]
* ROBO4 (105094463): LOW QUALITY PROTEIN: roundabout homolog 4 [K06784]
* JAM3 (105104224): junctional adhesion molecule C [K06785]
* IGSF5 (105099562): immunoglobulin superfamily member 5 [K06786]
* ESAM (105094465): endothelial cell-selective adhesion molecule isoform X2 [K06787]
* CXADR (105086819): coxsackievirus and adenovirus receptor isoform X1 [K06788]
* CLMP (105094529): CXADR-like membrane protein [K06789]
* NRP2 (105099256): neuropilin-2 isoform X2 [K06819]
* PLXNA4 (105085397): plexin A [K06820]
* PLXNA2 (105100012): plexin A [K06820]
* PLXNA1 (105104511): plexin A [K06820]
* PLXNA3 (105106498): plexin A [K06820]
* SLIT1 (105084276): slit homolog 1 protein isoform X1 [K06838]
* SLIT2 (105098377): slit homolog 2 protein isoform X1 [K06839]
* 105098998: netrin-1 [K06843]
* NTN1 (105099008): netrin-1-like [K06843]
* SLIT3 (105089391): slit homolog 3 protein [K06850]
* FOXO1 (105091004): LOW QUALITY PROTEIN: forkhead box protein O1 [K07201]
* PTPN11 (105102551): tyrosine-protein phosphatase non-receptor type 11 isoform X3 [K07293; EC 3.1.3.48]
* 105105612: tyrosine-protein phosphatase non-receptor type 11-like [K07293; EC 3.1.3.48]
* LCP2 (105089386): lymphocyte cytosolic protein 2 isoform X1 [K07361]
* NCK1 (105085277): cytoplasmic protein NCK1 isoform X1 [K07365]
* 105089297: tubulin alpha-1A chain-like [K07374]
* TUBAL3 (105091377): tubulin alpha chain-like 3 [K07374]
* 105095224: tubulin alpha-3 chain [K07374]
* 105095227: tubulin alpha-3 chain-like isoform X1 [K07374]
* 105095310: tubulin alpha-1A chain-like [K07374]
* TUBA4A (105096109): tubulin alpha-4A chain [K07374]
* 105096135: tubulin alpha-1D chain isoform X1 [K07374]
* TUBA8 (105100732): tubulin alpha-8 chain isoform X1 [K07374]
* TUBA1C (105103777): LOW QUALITY PROTEIN: tubulin alpha-1C chain [K07374]
* 105103779: LOW QUALITY PROTEIN: tubulin alpha-1B chain [K07374]
* 116147140: tubulin alpha-1C chain-like [K07374]
* 116150045: tubulin alpha-3 chain [K07374]
* 116150047: tubulin alpha-3 chain-like [K07374]
* TUBB6 (105086496): LOW QUALITY PROTEIN: tubulin beta-6 chain [K07375]
* TUBB (105087494): tubulin beta chain isoform X2 [K07375]
* 105087583: LOW QUALITY PROTEIN: tubulin beta-2A chain [K07375]
* TUBB1 (105095658): tubulin beta-1 chain [K07375]
* 105098536: tubulin beta-2B chain [K07375]
* TUBB3 (105104356): tubulin beta-3 chain [K07375]
* TUBB4A (105104555): tubulin beta-4A chain [K07375]
* TUBB4B (105105106): LOW QUALITY PROTEIN: tubulin beta-4B chain [K07375]
* 105105754: tubulin beta-2A chain [K07375]
* 116151371: tubulin beta chain-like [K07375]
* 116151533: tubulin beta chain-like [K07375]
* NLGN1 (105085938): neuroligin-1 isoform X1 [K07378]
* NLGN3 (105087999): neuroligin-3 isoform X1 [K07378]
* NLGN4X (105091671): neuroligin-4, X-linked isoform X1 [K07378]
* NLGN2 (105103029): neuroligin-2 [K07378]
* CNTNAP1 (105090472): contactin associated protein 1 [K07379]
* CNTNAP2 (105095041): contactin associated protein-like 2 [K07380]
* UNC5C (105089531): netrin receptor UNC5C isoform X1 [K07521]
* UNC5D (105089946): netrin receptor UNC5D isoform X1 [K07521]
* UNC5A (105099578): netrin receptor UNC5A isoform X1 [K07521]
* UNC5B (105099891): netrin receptor UNC5B isoform X1 [K07521]
* LRRC4C (105106828): leucine-rich repeat-containing protein 4C [K07523]
* SRGAP1 (105089265): SLIT-ROBO Rho GTPase-activating protein 1 isoform X1 [K07526]
* SRGAP3 (105093145): SLIT-ROBO Rho GTPase-activating protein 3 isoform X1 [K07526]
* SRGAP2 (105098615): SLIT-ROBO Rho GTPase-activating protein 2 isoform X1 [K07526]
* RAP1B (105101089): ras-related protein Rap-1b [K07836]
* ARF6 (105091402): ADP-ribosylation factor 6 [K07941]
* SH2D1B (105092695): SH2 domain-containing protein 1B [K07989]
* SH2D1A (105092220): SH2 domain-containing protein 1A [K07990]
* EZR (105103128): ezrin isoform X1 [K08007]
* RAPGEF2 (105094767): rap guanine nucleotide exchange factor 2 [K08018]
* RAPGEF6 (105089950): rap guanine nucleotide exchange factor 6 isoform X1 [K08020]
* PTPRZ1 (105085421): receptor-type tyrosine-protein phosphatase zeta isoform X1 [K08114; EC 3.1.3.48]
* TRIO (105090650): LOW QUALITY PROTEIN: triple functional domain protein [K08810; EC 2.7.11.1]
* ANK2 (105089929): ankyrin-2 isoform X1 [K09255]
* ANK3 (105093851): ankyrin-3 isoform X1 [K09259]
* MYH11 (105091154): myosin-11 isoform X2 [K10352]
* MYH10 (105098992): myosin-10 isoform X1 [K10352]
* MYH14 (105100175): myosin-14 isoform X1 [K10352]
* MYH9 (105105212): myosin-9 [K10352]
* DYNLL2 (105097800): dynein light chain 2, cytoplasmic [K10418]
* DYNLL1 (105101992): dynein light chain 1, cytoplasmic [K10418]
* MAP2 (105093547): microtubule-associated protein 2 isoform X1 [K10430]
* MYL6B (105086374): myosin light chain 6B isoform X1 [K12751]
* MYL6 (105086375): myosin light polypeptide 6 isoform X1 [K12751]
* MYL9 (105084979): myosin regulatory light polypeptide 9 [K12755]
* 105086067: myosin regulatory light chain 12B [K12757]
* 105086071: myosin regulatory light polypeptide 9 isoform X1 [K12757]
* CD2AP (105102166): CD2-associated protein isoform X1 [K13738]
* DOK1 (105105949): docking protein 1 [K14752]
* RIMS1 (105106936): LOW QUALITY PROTEIN: regulating synaptic membrane exocytosis protein 1 [K15291]
* ERC1 (105102931): ELKS/Rab6-interacting/CAST family member 1 isoform X1 [K16072]
* TIGIT (105093193): T-cell immunoreceptor with Ig and ITIM domains [K16350]
* LRFN4 (105104441): LOW QUALITY PROTEIN: leucine-rich repeat and fibronectin type-III domain-containing protein 4 [K16357]
* LRFN5 (105092119): leucine-rich repeat and fibronectin type-III domain-containing protein 5 isoform X3 [K16358]
* LRRC4B (105100164): LOW QUALITY PROTEIN: leucine-rich repeat-containing protein 4B [K16360]
* CRTAM (105094507): cytotoxic and regulatory T-cell molecule [K16361]
* GLDN (105086630): gliomedin [K16364]
* IQGAP1 (105094701): ras GTPase-activating-like protein IQGAP1 [K16848]
* 105092696: SLAM family member 6-like isoform X1 [K16852]
* SLAMF6 (105100132): SLAM family member 6 isoform X1 [K16852]
* 116148093: SLAM family member 6-like [K16852]
* ACTR2 (105088933): actin-related protein 2 isoform X1 [K17260]
* MBP (105103853): myelin basic protein isoform X1 [K17269]
* PRKCQ (105091352): protein kinase C theta type isoform X2 [K18052; EC 2.7.11.13]
* NPHS2 (105100001): podocin [K18268]
* ACTR3 (105089077): actin-related protein 3 [K18584]
* ACTR3B (105098690): actin-related protein 3B isoform X1 [K18584]
* PMP22 (105085070): peripheral myelin protein 22 [K19289]
* PRKCB (105094833): protein kinase C beta type isoform X1 [K19662; EC 2.7.11.13]
* PRKCG (105103265): protein kinase C gamma type [K19663; EC 2.7.11.13]
* NCK2 (105099095): LOW QUALITY PROTEIN: cytoplasmic protein NCK2 [K19862]
* MTSS1 (105096465): protein MTSS 1 isoform X1 [K20128]
* MTSS2 (105097716): protein MTSS 2 isoform X1 [K20128]
* DOK2 (105102859): docking protein 2 [K20234]
* GRIP2 (105093078): glutamate receptor-interacting protein 2 isoform X1 [K20251]
* GRIP1 (105101113): glutamate receptor-interacting protein 1 isoform X3 [K20251]
* CASKIN1 (105099781): caskin-1 isoform X1 [K21952]
* CASKIN2 (105104643): caskin-2 isoform X1 [K21952]
* 105085346: neural Wiskott-Aldrich syndrome protein [K23612]
* 116151035: extensin-like [K23612]
* WASL (116154059): neural Wiskott-Aldrich syndrome protein isoform X1 [K23612]
* 116155497: uncharacterized protein LOC116155497 [K23612]
* SPTBN2 (105104446): spectrin beta chain, non-erythrocytic 2 isoform X3 [K23932]
* EPB41L1 (105084976): band 4.1-like protein 1/2/3 [K23961]
* EPB41L3 (105086006): band 4.1-like protein 1/2/3 [K23961]
* EPB41L2 (105096336): band 4.1-like protein 1/2/3 [K23961]
* MPP3 (105101040): MAGUK p55 subfamily member 3 [K24049]
* NPHS1 (105088062): nephrin [K24496]
* 105088522: myelin P2 protein [K24977]
* SLITRK1 (105092506): SLIT and NTRK-like protein 1 [K25832]
* SLITRK2 (105100241): SLIT and NTRK-like protein 2 [K25833]
* SLITRK3 (105085980): SLIT and NTRK-like protein 3 [K25834]
* SLITRK5 (105089207): SLIT and NTRK-like protein 5 [K25836]
* SLITRK6 (105089205): SLIT and NTRK-like protein 6 [K25837]
* KIRREL1 (105086503): kin of IRRE-like protein 1 isoform X1 [K25874]
* KIRREL2 (105088063): kin of IRRE-like protein 2 isoform X1 [K25874]
* KIRREL3 (105094268): kin of IRRE-like protein 3 isoform X2 [K25874]
* PPFIA2 (105084887): liprin-alpha-2 isoform X1 [K26226]
* PPFIA4 (105092101): liprin-alpha-4 isoform X1 [K26226]
* PPFIA3 (105102882): liprin-alpha-3 isoform X1 [K26226]
* PPFIA1 (105104388): liprin-alpha-1 isoform X1 [K26226]
* JAML (105090176): junctional adhesion molecule-like [K28137]
* PALS2 (105095077): MAGUK p55 subfamily member 6 [K28619]
